Organism: Oryza sativa Kitaake
Source: MapMan bin assignment (PLAZA 5.0)

Genes assigned to this bin (1):
- OsKitaake07g224200

MapMan bin: Photosynthesis > photophosphorylation > chlororespiration > NADH dehydrogenase-like (NDH) complex > electron donor-binding subcomplex E > component NdhV
Identifier: 1.1.8.1.5.4
Parent bin: Photosynthesis > photophosphorylation > chlororespiration > NADH dehydrogenase-like (NDH) complex > electron donor-binding subcomplex E
